AMP biosynthesis via salvage pathway in Halotalea alkalilenta

Class: Purine metabolism. Proteins placed by automatic annotation (unreviewed entries).

Sub-pathway: AMP from ADP
Step 1 of 1: adenylate kinase (EC 2.7.4.3). Genes: adk (A5892_16055, A0A172YHQ7)
  AMP + ATP = 2 ADP [RHEA:12973]

Sub-pathway: AMP from adenine
Step 1 of 1: adenine phosphoribosyltransferase (EC 2.4.2.7). Genes: apt (A5892_09375, A0A172YK36)
  AMP + diphosphate = 5-phospho-alpha-D-ribose 1-diphosphate + adenine [RHEA:16609]
